Peptidoglycan biosynthesis in unclassified Blautia (metagenomic species pangenome msp_0933)
Subsystem of Gut microbiome atlas model msp_0933, a genome-scale metabolic model of unclassified Blautia (metagenomic species pangenome msp_0933). It holds 8 reactions.
The model file names no subsystems; reactions are grouped by the subsystem or pathway that their identifiers have in BiGG, VMH, KEGG or MetaCyc, so a group may be only a fragment of its pathway.

1. UDP-N-acetylmuramoyl-L-alanyl-D-glutamyl-L-lysine:alanyl-D-alanine, EC 6.3.2.10
   ATP + Ala-Ala + UDP-N-acetylmuramoyl-L-alanyl-D-glutamyl-L-lysine → ADP + Phosphate + H+ + UDP-N-acetylmuramoyl-L-alanyl-D-glutamyl-L-lysyl-D-alanyl-D-alanine  (cytosol)

2. UDP-N-acetylmuramoyl-L-alanyl-D-glutamyl-L-lysine:alanyl-D-alanine, EC 6.3.2.10
   ATP + Ala-Ala + UDP-N-acetylmuramoyl-L-alanyl-gamma-D-glutamyl-L-lysine → ADP + Phosphate + H+ + UDPMurAc(oyl-L-Ala-D-gamma-Glu-L-Lys-D-Ala-D-Ala)  (cytosol)

3. UDPMurAc(oyl-L-Ala-D-gamma-Glu-L-Lys-D-Ala-D-Ala):undecaprenyl-, EC 2.7.8.13
   Undecaprenylphosphate + UDPMurAc(oyl-L-Ala-D-gamma-Glu-L-Lys-D-Ala-D-Ala) ⇌ UMP + MurAc(oyl-L-Ala-D-gamma-Glu-L-Lys-D-Ala-D-Ala)-diphospho- undecaprenol  (cytosol)

4. UDPMurAc(oyl-L-Ala-D-gamma-Glu-L-Lys-D-Ala-D-Ala):undecaprenyl-, EC 2.7.8.13
   Undecaprenylphosphate + UDP-N-acetylmuramoyl-L-alanyl-D-glutamyl-6-carboxy-L-lysyl-D-alanyl- D-alanine ⇌ UMP + Undecaprenyl-diphospho-N-acetylmuramoyl-L-alanyl-D-glutamyl-meso-2-6-diaminopimeloyl-D-alanyl-D-alanine  (cytosol)

5. UDP-N-acetylglucosamine-N-acetylmuramyl-(pentapeptide)pyrophosphoryl-undecaprenol N-acetylglucosamine transferase, EC 2.4.1.227
   UDP-N-acetylglucosamine + Undecaprenyl-diphospho-N-acetylmuramoyl-L-alanyl-D-glutamyl-meso-2-6-diaminopimeloyl-D-alanyl-D-alanine ⇌ UDP + Undecaprenyl-diphospho-N-acetylmuramoyl--N-acetylglucosamine-L-ala-D-glu-meso-2-6-diaminopimeloyl-D-ala-D-ala  (cytosol)

6. UDP-N-acetylglucosamine-N-acetylmuramyl-(pentapeptide)pyrophosphoryl-undecaprenol N-acetylglucosamine transferase, EC 2.4.1.227
   UDP-N-acetylglucosamine + MurAc(oyl-L-Ala-D-gamma-Glu-L-Lys-D-Ala-D-Ala)-diphospho- undecaprenol ⇌ UDP + Undecaprenyl-diphospho-N-acetylmuramoyl-(N-acetylglucosamine)-L-alanyl-gamma-D-glutamyl-L-lysyl-D-alanyl-D-alanine  (cytosol)

7. Undecaprenyl-diphospho-N-acetylmuramoyl-(N-acetylglucosamine)-, EC 6.3.1.2
   ATP + NH3 + Undecaprenyl-diphospho-N-acetylmuramoyl-(N-acetylglucosamine)-L-alanyl-gamma-D-glutamyl-L-lysyl-D-alanyl-D-alanine → ADP + Phosphate + H+ + Undecaprenyl-diphospho-N-acetylmuramoyl-(N-acetylglucosamine)-L-alanyl-D-isoglutaminyl-L-lysyl-D-alanyl-D-alanine  (cytosol)

8. Undecaprenyl-diphosphate phosphohydrolase, EC 3.6.1.27
   H2O + Bactoprenyl diphosphate → Phosphate + H+ + Undecaprenylphosphate  (cytosol)